# Nutrient uptake > metal homeostasis > iron > chelation-based strategy uptake > phytosiderophore biosynthesis

Organism: Avicennia marina
Source: MapMan bin assignment (PLAZA 5.0)

Nutrient uptake > metal homeostasis > iron > chelation-based strategy uptake > phytosiderophore biosynthesis > nicotianamine synthase (2):
- MSTRG.16406
- MSTRG.20380

Identifier: 25.4.2.2.1
Parent bin: Nutrient uptake > metal homeostasis > iron > chelation-based strategy uptake
Child terms with annotated genes: Nutrient uptake > metal homeostasis > iron > chelation-based strategy uptake > phytosiderophore biosynthesis > nicotianamine synthase (2)
